Pathway: Stilbenoid, diarylheptanoid and gingerol biosynthesis - Wolffia australiana
KEGG pathway wau00945
Organism: Wolffia australiana (Eukaryotes > Plants > Monocots > Alismatales)
Projected from a reference pathway through KEGG orthologs, so not all of it need apply to this organism.
Only part of this genome's gene assignments is listed here.
Class: Metabolism > Biosynthesis of other secondary metabolites

Reactions
Cinnamoyl-CoA => p-Coumaroyl-CoA. Cinnamoyl-CoA + [Reduced NADPH---hemoprotein reductase] + Oxygen <=> p-Coumaroyl-CoA + [Oxidized NADPH---hemoprotein reductase] + H2O (R08815, EC 1.14.14.91). Catalysed by trans-cinnamate 4-monooxygenase: C4H (144715448).
Caffeoyl-CoA => Feruloyl-CoA. S-Adenosyl-L-methionine + Caffeoyl-CoA <=> S-Adenosyl-L-homocysteine + Feruloyl-CoA (R01942, EC 2.1.1.104). Catalysed by caffeoyl-CoA O-methyltransferase: LOC144709260 (144709260).
